Salmonella enterica subsp. enterica serovar Heidelberg CVM 20760

Carbohydrate-active enzymes of this genome, by CAZy family (locus or protein name [GenBank protein]).
Taxonomy ID: 611
Lineage: cellular organisms; Bacteria; Pseudomonadati; Pseudomonadota; Gammaproteobacteria; Enterobacterales; Enterobacteriaceae; Salmonella; Salmonella enterica; Salmonella enterica subsp. enterica
Glycoside Hydrolases (GH) in 50 proteins; GlycosylTransferases (GT) in 45 proteins; Carbohydrate Esterases (CE) in 3 proteins; Carbohydrate-Binding Modules (CBM) in 12 proteins

GH1 (2): HFQ56_00340 [QQJ14407.1]; HFQ56_03985 (BglA) [QQJ15091.1]
GH3 (2): HFQ56_13020 (NagZ) [QQJ16745.1]; HFQ56_08080 (BglX) [QQJ15840.1]
GH4 (2): HFQ56_20455 (MelA) [QQJ18095.1]; HFQ56_12475 [QQJ16646.1]
GH8 (1): HFQ56_01165 (BcsZ) [QQJ14561.1]
GH13 (4): HFQ56_00915 [QQJ14514.1]; HFQ56_09135 (AmyA) [QQJ16026.1]; HFQ56_19785 (TreC) [QQJ17972.1]; HFQ56_11210 (TreY) [QQJ16411.1]
GH18+CBM5 (1): HFQ56_18960 [QQJ17821.1]
GH19 (1): HFQ56_09595 (fragment) [QQJ16112.1]
GH19+CBM73 (1): HFQ56_17805 [QQJ17607.1]
GH23 (6): HFQ56_04965 (IagB) [QQJ15274.1]; HFQ56_20860 [QQJ18170.1]; HFQ56_19140 (SltY) [QQJ17856.1]; HFQ56_06005 (MltF) [QQJ15457.1]; HFQ56_03670 (MltC) [QQJ15030.1]; HFQ56_09965 (EmtA) [QQJ16180.1]
GH23+CBM50+CBM50 (1): HFQ56_17670 (MltD) [QQJ17587.1]
GH24 (2): HFQ56_01230 (fragment) [QQJ14573.1]; HFQ56_13945 [QQJ16912.1]
GH31 (3): HFQ56_18845 [QQJ17802.1]; HFQ56_00490 (YicI) [QQJ14432.1]; HFQ56_22045 [QQJ18384.1]
GH33 (1): HFQ56_12805 [QQJ16705.1]
GH37 (2): HFQ56_01240 (TreF) [QQJ14575.1]; HFQ56_09980 [QQJ18597.1]
GH43 (1): HFQ56_18300 [QQJ17700.1]
GH73 (2): HFQ56_00920 [QQJ14515.1]; HFQ56_13155 (FlgJ) [QQJ16771.1]
GH77 (1): HFQ56_01680 (MalQ) [QQJ14656.1]
GH102 (1): HFQ56_04355 (MltA) [QQJ15158.1]
GH103 (1): HFQ56_05195 (MltB) [QQJ15319.1]
GH104 (1): HFQ56_21720 [QQJ18321.1]
GH105 (1): HFQ56_09390 [QQJ16072.1]
GH108 (1): HFQ56_18970 [QQJ17823.1]
GH127 (1): HFQ56_00840 [QQJ14499.1]
GH186 (2): HFQ56_13315 (MdoG) [QQJ16802.1]; HFQ56_10890 [QQJ16351.1]
GHnc (4): HFQ56_23565 [QQJ18828.1]; HFQ56_23970 [QQJ18918.1]; HFQ56_00205 [QQJ14382.1]; HFQ56_13070 (YceG) [QQJ16755.1]
GT1 (1): HFQ56_05485 (IroB) [QQJ15369.1]
GT2 (12): HFQ56_01155 (BcsA) [QQJ14559.1]; HFQ56_00700 [QQJ14472.1]; HFQ56_13310 (MdoH) [QQJ16801.1]; HFQ56_20930 [QQJ18184.1]; HFQ56_08490 (RfbN) [QQJ15919.1]; HFQ56_08340 (WcaA) [QQJ15890.1]; HFQ56_08360 (WcaE) [QQJ15894.1]; HFQ56_08480 (RfbV) [QQJ15917.1]; HFQ56_15315 [QQJ17161.1]; HFQ56_07415 (ArnC) [QQJ15716.1]; HFQ56_15335 [QQJ17164.1]; HFQ56_16155 [QQJ17310.1]
GT4 (7): HFQ56_08485 [QQJ15918.1]; HFQ56_08415 (WcaL) [QQJ15905.1]; HFQ56_00665 [QQJ14465.1]; HFQ56_00640 (WaaB) [QQJ14460.1]; HFQ56_08385 (WcaI) [QQJ15899.1]; HFQ56_00625 [QQJ14458.1]; HFQ56_08350 (WcaC) [QQJ15892.1]
GT5 (1): HFQ56_01575 (GlgA) [QQJ14637.1]
GT8 (2): HFQ56_00645 (WaaO) [QQJ14461.1]; HFQ56_00650 (RfaJ) [QQJ14462.1]
GT9 (3): HFQ56_00620 (RfaQ) [QQJ14457.1]; HFQ56_00675 (RfaC) [QQJ14467.1]; HFQ56_00680 (RfaF) [QQJ14468.1]
GT19 (1): HFQ56_17825 (LpxB) [QQJ17611.1]
GT20 (1): HFQ56_09305 (OtsA) [QQJ16056.1]
GT26 (1): HFQ56_22450 (RffM) [QQJ18448.1]
GT28 (1): HFQ56_18405 (MurG) [QQJ17720.1]
GT30 (1): HFQ56_00615 (WaaA) [QQJ14456.1]
GT35 (2): HFQ56_01580 (GlgP) [QQJ14638.1]; HFQ56_01675 (MalP) [QQJ14655.1]
GT51 (4): HFQ56_02620 (MtgA) [QQJ14833.1]; HFQ56_18020 (MrcB) [QQJ17649.1]; HFQ56_06190 (PbpC) [QQJ15493.1]; HFQ56_01780 (MrcA) [QQJ14676.1]
GT56 (1): HFQ56_22460 [QQJ18450.1]
GT73 (1): HFQ56_00660 (WaaZ) [QQJ14464.1]
GT83 (1): HFQ56_07400 (ArnT) [QQJ15713.1]
GT119 (2): HFQ56_18410 (FtsW) [QQJ17721.1]; HFQ56_15745 (MrdB) [QQJ17236.1]
GT120 (1): HFQ56_22455 (WzyE) [QQJ18449.1]
GT121 (1): HFQ56_00670 (RfaL) [QQJ14466.1]
GTnc (1): HFQ56_15310 [QQJ17160.1]
CE8 (1): HFQ56_14990 [QQJ17108.1]
CE9 (1): HFQ56_15525 (NagA) [QQJ17200.1]
CE11 (1): HFQ56_18375 (LpxC) [QQJ17714.1]
CBM34+GH13 (1): HFQ56_16935 (MalZ) [QQJ17456.1]
CBM48+GH13 (4): HFQ56_11205 (TreZ) [QQJ16410.1]; HFQ56_01565 (GlgX) [QQJ14635.1]; HFQ56_01560 (GlgB) [QQJ14634.1]; HFQ56_11215 (GlgX) [QQJ16412.1]
CBM50 (4): HFQ56_04050 [QQJ15104.1]; HFQ56_05380 (LysM) [QQJ15349.1]; HFQ56_04720 (NlpD) [QQJ15229.1]; HFQ56_09495 (MepM) [QQJ16093.1]